A KEGG organism pathway
Organism: Candidatus Beckwithbacteria bacterium GW2011_GWC1_49_16 (Prokaryotes > Bacteria > Bacteria incertae sedis > Bacteria candidate phyla)
Projected from a reference pathway through KEGG orthologs, so not all of it need apply to this organism.

[Reactions]
- Acetyl-CoA <=> Acetoacetyl-CoA. 2 Acetyl-CoA <=> CoA + Acetoacetyl-CoA (R00238, EC 2.3.1.9). Catalysed by acetyl-CoA C-acetyltransferase: UY43_C0001G1156.
- Acetoacetyl-CoA + Acetyl-CoA => (S)-3-Hydroxy-3-methylglutaryl-CoA. (S)-3-Hydroxy-3-methylglutaryl-CoA + CoA <=> Acetyl-CoA + H2O + Acetoacetyl-CoA (R01978, EC 2.3.3.10). Catalysed by hydroxymethylglutaryl-CoA synthase: UY43_C0001G1155.
- Pyruvate => Acetyl-CoA. 2 Reduced ferredoxin + Acetyl-CoA + CO2 + 2 H+ <=> 2 Oxidized ferredoxin + Pyruvate + CoA (R01196, EC 1.2.7.11). Catalysed by 2-oxoglutarate/2-oxoacid ferredoxin oxidoreductase subunit alpha: UY43_C0001G0516; 2-oxoglutarate/2-oxoacid ferredoxin oxidoreductase subunit beta: UY43_C0001G0515.

This pathway is Butanoate metabolism - Candidatus Beckwithbacteria bacterium GW2011_GWC1_49_16.
KEGG pathway mib00650
Class: Metabolism > Carbohydrate metabolism
